Organism: Phytophthora sojae strain P6497. Proteins placed by automatic annotation (unreviewed entries).

Other members. Genes: PHYSODRAFT_317690 (G4ZZY1)

Pathway: nitrate reduction (assimilation) (nitrogen metabolism) in Phytophthora sojae strain P6497.
